One subsystem of EMBL GEMs Bibersteinia trehalosi USDA ARS USMARC 192, a genome-scale metabolic model of Bibersteinia trehalosi USDA ARS USMARC 192: 12 reactions and 16 genes.
The model file names no subsystems; reactions are grouped by the subsystem or pathway that their identifiers have in BiGG, VMH, KEGG or MetaCyc, so a group may be only a fragment of its pathway.

1. Alanyl aminopeptidase (cys-gly), EC 3.4.13.18
   Cys-Gly + H2O → L-Cysteine + Glycine  (cytosol)
   Genes: WP_015431997.1 or WP_015432218.1 or WP_015432770.1 or WP_015433008.1 or WP_015433030.1

2. Cysteine Desulfhydrase, EC 4.4.1.8
   L-Cysteine + H2O → Hydrogen sulfide + Ammonium + Pyruvate  (cytosol)
   Genes: WP_015432801.1

3. Cysteine synthase, EC 2.5.1.65
   O-Acetyl-L-serine + Hydrogen sulfide → Acetate + L-Cysteine + H+  (cytosol)
   Genes: WP_015431835.1

4. Cysteine desulfurase
   L-Cysteine → L-Alanine + Sulfur  (cytosol)
   Genes: WP_015432770.1

5. Sulfate adenyltransferase, EC 2.7.7.4
   ATP + GTP + H2O + Sulfate → Adenosine 5'-phosphosulfate + GDP + Phosphate + Diphosphate  (cytosol)
   Genes: WP_015431789.1

6. Adenylyl-sulfate kinase, EC 2.7.1.25
   Adenosine 5'-phosphosulfate + ATP → ADP + H+ + 3'-Phosphoadenylyl sulfate  (cytosol)

7. Phosphoadenylyl-sulfate reductase (thioredoxin), EC 1.8.4.8
   3'-Phosphoadenylyl sulfate + Reduced thioredoxin → 2 H+ + Adenosine 3',5'-bisphosphate + Sulfite + Oxidized thioredoxin  (cytosol)
   Genes: WP_015431480.1

8. 3',5'-bisphosphate nucleotidase, EC 3.1.3.7
   H2O + Adenosine 3',5'-bisphosphate → AMP + Phosphate  (cytosol)
   Genes: WP_015432017.1

9. Sulfite reductase  NADPH2, EC 1.8.1.2
   5 H+ + 3 NADPH + Sulfite → 3 H2O + Hydrogen sulfide + 3 NADP+  (cytosol)
   Genes: WP_015432709.1

10. Phosphoadenylyl-sulfate reductase (glutaredoxin), EC 1.8.4.8
   Glutaredoxin (reduced) + 3'-Phosphoadenylyl sulfate → Glutaredoxin (oxidized) + 2 H+ + Adenosine 3',5'-bisphosphate + Sulfite  (cytosol)
   Genes: WP_015431937.1 or WP_015432153.1 or WP_015432749.1

11. Serine O-acetyltransferase, EC 2.3.1.30
   Acetyl-CoA + L-Serine ⇌ O-Acetyl-L-serine + CoA  (cytosol)
   Genes: WP_015431932.1

12. O-acetyl-L-serine sulfhydrylase, EC 2.5.1.47
   O-Acetyl-L-serine + Thiosulfate → Acetate + S-Sulfo-L-cysteine  (cytosol)
   Genes: WP_025267000.1

Genes: WP_015431997.1, WP_015432218.1, WP_015432770.1, WP_015433008.1, WP_015433030.1, WP_015432017.1, WP_015432801.1, WP_015431835.1, WP_015431480.1, WP_015431937.1, WP_015432153.1, WP_015432749.1, WP_015431789.1, WP_015431932.1, WP_025267000.1, WP_015432709.1

Subsystem: Cysteine Metabolism